# Secondary metabolism > terpenoids > carotenoid biosynthesis > carotenes

Organism: Spirodela polyrhiza
Source: MapMan bin assignment (PLAZA 5.0)

Secondary metabolism > terpenoids > carotenoid biosynthesis > carotenes > phytoene synthase (PSY) (2):
Spipo1G0051600 Spipo8G0020300

Secondary metabolism > terpenoids > carotenoid biosynthesis > carotenes > phytoene desaturase (PDS) (1):
- Spipo0G0036100

Secondary metabolism > terpenoids > carotenoid biosynthesis > carotenes > zeta-carotene isomerase (Z-ISO) (1):
- Spipo4G0049800

Secondary metabolism > terpenoids > carotenoid biosynthesis > carotenes > zeta-carotene desaturase (ZDS) (1):
- Spipo2G0067200

Secondary metabolism > terpenoids > carotenoid biosynthesis > carotenes > lycopene epsilon cyclase (LCY-e) (1):
- Spipo21G0023300

Secondary metabolism > terpenoids > carotenoid biosynthesis > carotenes > lycopene beta cyclase (LCY-b) (1):
Spipo12G0018200

Secondary metabolism > terpenoids > carotenoid biosynthesis > carotenes > carotenoid isomerase (CrtISO) (1):
- Spipo2G0002500

Identifier: 9.1.6.1
Parent bin: Secondary metabolism > terpenoids > carotenoid biosynthesis
Child terms with annotated genes: Secondary metabolism > terpenoids > carotenoid biosynthesis > carotenes > phytoene synthase (PSY) (2); Secondary metabolism > terpenoids > carotenoid biosynthesis > carotenes > phytoene desaturase (PDS) (1); Secondary metabolism > terpenoids > carotenoid biosynthesis > carotenes > zeta-carotene isomerase (Z-ISO) (1); Secondary metabolism > terpenoids > carotenoid biosynthesis > carotenes > zeta-carotene desaturase (ZDS) (1); Secondary metabolism > terpenoids > carotenoid biosynthesis > carotenes > lycopene epsilon cyclase (LCY-e) (1); Secondary metabolism > terpenoids > carotenoid biosynthesis > carotenes > lycopene beta cyclase (LCY-b) (1); Secondary metabolism > terpenoids > carotenoid biosynthesis > carotenes > carotenoid isomerase (CrtISO) (1)
